Regulon: Lus10015924.g targets
Species: Linum usitatissimum
Database: PlantRegMap
Method: promoter motif matches that lie in conserved elements or pass the FunTFBS conservation filter

Targets with a functional binding site (FunTFBS) (4):
Lus10012259.g, Lus10003855.g, Lus10012267.g, Lus10036801.g
